5-phospho-alpha-D-ribose 1-diphosphate biosynthesis in Phaeovulum veldkampii DSM 11550

Class: Metabolic intermediate biosynthesis. Proteins placed by automatic annotation (unreviewed entries).

Sub-pathway: 5-phospho-alpha-D-ribose 1-diphosphate from D-ribose 5-phosphate (route I)
Step 1 of 1: ribose-phosphate diphosphokinase (EC 2.7.6.1). Genes: prs (C5F46_02190, A0A2T4JM56)
  D-ribose 5-phosphate + ATP = 5-phospho-alpha-D-ribose 1-diphosphate + AMP + H(+) [RHEA:15609]

Sub-pathway: 5-phospho-alpha-D-ribose 1-diphosphate from D-ribose 5-phosphate (route II)
Step 3 of 3: ribose 1,5-bisphosphate phosphokinase (EC 2.7.4.23). Genes: phnN (C5F46_13515, A0A2T4JD69)
  alpha-D-ribose 1,5-bisphosphate + ATP = 5-phospho-alpha-D-ribose 1-diphosphate + ADP [RHEA:20109]
